# Pyruvate metabolism - Novosphingobium decolorationis
KEGG pathway ndr00620
Organism: Novosphingobium decolorationis (Prokaryotes > Bacteria > Alphaproteobacteria > Novosphingobium)
The steps and any description are KEGG's general ones. This genome's genes are matched to them by orthology.
Class: Metabolism > Carbohydrate metabolism

## Pyruvate oxidation, pyruvate => acetyl-CoA (module M00307, complete in this genome)
(1) Pyruvate + Thiamin diphosphate => 2-(alpha-Hydroxyethyl)thiamine diphosphate. Pyruvate + Thiamin diphosphate <=> 2-(alpha-Hydroxyethyl)thiamine diphosphate + CO2 (R00014, EC 1.2.4.1). Catalysed by pyruvate dehydrogenase E1 component subunit alpha: pdhA (HT578_02340); pyruvate dehydrogenase E1 component subunit beta: HT578_02335.
(2) 2-(alpha-Hydroxyethyl)thiamine diphosphate + Enzyme N6-(lipoyl)lysine <=> [Dihydrolipoyllysine-residue acetyltransferase] S-acetyldihydrolipoyllysine + Thiamin diphosphate (R03270, EC 1.2.4.1). Catalysed by pyruvate dehydrogenase E1 component subunit alpha: pdhA; pyruvate dehydrogenase E1 component subunit beta: HT578_02335.
(3) [Dihydrolipoyllysine-residue acetyltransferase] S-acetyldihydrolipoyllysine <=> Acetyl-CoA + Enzyme N6-(dihydrolipoyl)lysine. Acetyl-CoA + Enzyme N6-(dihydrolipoyl)lysine <=> CoA + [Dihydrolipoyllysine-residue acetyltransferase] S-acetyldihydrolipoyllysine (R02569, EC 2.3.1.12). Catalysed by pyruvate dehydrogenase E2 component (dihydrolipoyllysine-residue acetyltransferase): HT578_01615.
Alternative to steps 1-3: Pyruvate => Acetyl-CoA. Pyruvate + CoA + NAD+ <=> Acetyl-CoA + CO2 + NADH + H+ (R00209, EC 1.2.1.104). Catalysed by pyruvate dehydrogenase E1 component subunit alpha: pdhA; pyruvate dehydrogenase E1 component subunit beta: HT578_02335; dihydrolipoyl dehydrogenase: lpdA (HT578_01630), HT578_14770, lpdA (HT578_19425); pyruvate dehydrogenase E2 component (dihydrolipoyllysine-residue acetyltransferase): HT578_01615.
(4) Enzyme N6-(dihydrolipoyl)lysine <=> Enzyme N6-(lipoyl)lysine. Enzyme N6-(dihydrolipoyl)lysine + NAD+ <=> Enzyme N6-(lipoyl)lysine + NADH + H+ (R07618, EC 1.8.1.4). Catalysed by dihydrolipoyl dehydrogenase: lpdA, HT578_14770.

## Phosphate acetyltransferase-acetate kinase pathway, acetyl-CoA => acetate (module M00579, complete in this genome)
(1) Acetyl-CoA <=> Acetyl phosphate. Acetyl-CoA + Orthophosphate <=> CoA + Acetyl phosphate (R00230, EC 2.3.1.8). Catalysed by phosphate acetyltransferase: HT578_02520.
(2) Acetyl phosphate <=> Acetate. ATP + Acetate <=> ADP + Acetyl phosphate (R00315, EC 2.7.2.1). Catalysed by acetate kinase: HT578_02525.

## CAM (Crassulacean acid metabolism), dark (module M00168, complete in this genome)
(1) Phosphoenolpyruvate + CO2 => Oxaloacetate. Orthophosphate + Oxaloacetate <=> H2O + Phosphoenolpyruvate + CO2 (R00345, EC 4.1.1.31). Catalysed by phosphoenolpyruvate carboxylase: HT578_18705.
(2) Oxaloacetate <=> (S)-Malate. (S)-Malate + NAD+ <=> Oxaloacetate + NADH + H+ (R00342, EC 1.1.1.37). Catalysed by malate dehydrogenase: mdh (HT578_19445).

## CAM (Crassulacean acid metabolism), light (module M00169, complete in this genome)
(1) (S)-Malate <=> Pyruvate + CO2. (S)-Malate + NADP+ <=> Pyruvate + CO2 + NADPH + H+ (R00216, EC 1.1.1.40). Catalysed by malate dehydrogenase (oxaloacetate-decarboxylating)(NADP+): HT578_12260.
(2) Pyruvate <=> Phosphoenolpyruvate. ATP + Pyruvate + Orthophosphate <=> AMP + Phosphoenolpyruvate + Diphosphate (R00206, EC 2.7.9.1). Catalysed by pyruvate, orthophosphate dikinase: HT578_01370.

## Further reactions
Phosphoenolpyruvate => Pyruvate. ATP + Pyruvate <=> ADP + Phosphoenolpyruvate (R00200, EC 2.7.1.40). Catalysed by pyruvate kinase: pyk (HT578_15940).
Acetate <=> Acetyl-CoA. ATP + Acetate + CoA <=> ADP + Acetyl-CoA + Orthophosphate (R00229, EC 6.2.1.13). Catalysed by acetate---CoA ligase (ADP-forming): HT578_02615, HT578_07730.
Acetate <=> Acetyl adenylate. ATP + Acetate <=> Diphosphate + Acetyl adenylate (R00316, EC 6.2.1.1). Catalysed by acetyl-CoA synthetase: acs (HT578_01655).
Acetyl adenylate <=> Acetyl-CoA. Acetyl adenylate + CoA <=> AMP + Acetyl-CoA (R00236, EC 6.2.1.1). Catalysed by acetyl-CoA synthetase: acs.
Acetyl-CoA => Acetoacetyl-CoA. 2 Acetyl-CoA <=> CoA + Acetoacetyl-CoA (R00238, EC 2.3.1.16, 2.3.1.9). Catalysed by acetyl-CoA C-acetyltransferase: HT578_01830, HT578_01860, HT578_02985, HT578_04350, HT578_14065, HT578_14190.
Acetyl-CoA => (R)-2-Hydroxybutane-1,2,4-tricarboxylate. Acetyl-CoA + H2O + 2-Oxoglutarate <=> (R)-2-Hydroxybutane-1,2,4-tricarboxylate + CoA (R00271, EC 2.3.3.14). Catalysed by homocitrate synthase NifV: nifV (HT578_08530).
Acetyl-CoA => (S)-Malate. (S)-Malate + CoA <=> Acetyl-CoA + H2O + Glyoxylate (R00472, EC 2.3.3.9). Catalysed by malate synthase: HT578_20025.
Acetate <=> Acetyl-CoA. Succinyl-CoA + Acetate <=> Acetyl-CoA + Succinate (R10343, EC 2.8.3.18). Catalysed by succinyl-CoA:acetate CoA-transferase: HT578_18310.
Acetyl-CoA => Malonyl-CoA. ATP + Acetyl-CoA + HCO3- <=> ADP + Orthophosphate + Malonyl-CoA (R00742, EC 6.4.1.2). Catalysed by acetyl-CoA carboxylase, biotin carboxylase subunit: accC (HT578_05640); acetyl-CoA carboxylase carboxyl transferase subunit alpha: HT578_05645; acetyl-CoA carboxylase carboxyl transferase subunit beta: HT578_05630; acetyl-CoA carboxylase biotin carboxyl carrier protein: HT578_05635.
Acetyl-CoA => alpha-Isopropylmalate. alpha-Isopropylmalate + CoA <=> Acetyl-CoA + 3-Methyl-2-oxobutanoic acid + H2O (R01213, EC 2.3.3.13). Catalysed by 2-isopropylmalate synthase: leuA (HT578_00985).
Pyruvate <=> (R)-Lactate. (R)-Lactate + Quinone <=> Pyruvate + Hydroquinone (R11591, EC 1.1.5.12). Catalysed by D-lactate dehydrogenase (quinone): dld (HT578_01735).
(R)-Lactate => Pyruvate. (R)-Lactate + 2 Ferricytochrome c <=> Pyruvate + 2 Ferrocytochrome c + 2 H+ (R00197, EC 1.1.2.4). Catalysed by D-lactate dehydrogenase (cytochrome): HT578_02070.
(R)-Lactate <=> Pyruvate. (R)-Lactate + NAD+ <=> Pyruvate + NADH + H+ (R00704, EC 1.1.1.28). Catalysed by D-lactate dehydrogenase (quinone): dld; D-lactate dehydrogenase: HT578_02485.
Oxaloacetate <=> Phosphoenolpyruvate. ATP + Oxaloacetate <=> ADP + Phosphoenolpyruvate + CO2 (R00341, EC 4.1.1.49). Catalysed by phosphoenolpyruvate carboxykinase (ATP): HT578_03440.
Phosphoenolpyruvate => Pyruvate. Nucleoside triphosphate + Pyruvate <=> NDP + Phosphoenolpyruvate (R02320, EC 2.7.1.40). Catalysed by pyruvate kinase: pyk.
(S)-Malate <=> Fumarate. (S)-Malate <=> Fumarate + H2O (R01082, EC 4.2.1.2). Catalysed by fumarate hydratase, class I: HT578_12955; fumarate hydratase, class II: fumC (HT578_08000).
(S)-Malate <=> Oxaloacetate. (S)-Malate + FAD <=> Oxaloacetate + FADH2 (R01257, EC 1.1.5.4). Catalysed by malate dehydrogenase (quinone): mqo (HT578_14440).
Ethanol <=> Acetaldehyde. Ethanol + NADP+ <=> Acetaldehyde + NADPH + H+ (R00746, EC 1.1.1.2). Catalysed by alcohol dehydrogenase (NADP+): HT578_19595.
Acetaldehyde <=> Acetate. Acetaldehyde + NAD+ + H2O <=> Acetate + NADH + H+ (R00710, EC 1.2.1.3). Catalysed by aldehyde dehydrogenase (NAD+): HT578_07475, HT578_09115.
Acetaldehyde <=> Acetate. Acetaldehyde + NADP+ + H2O <=> Acetate + NADPH + H+ (R00711, EC 1.2.1.-). Catalysed by aldehyde dehydrogenase: HT578_10215, HT578_11270.
Ethanol <=> Acetaldehyde. Ethanol + NAD+ <=> Acetaldehyde + NADH + H+ (R00754, EC 1.1.1.1). Catalysed by S-(hydroxymethyl)glutathione dehydrogenase / alcohol dehydrogenase: HT578_00675, HT578_09125; alcohol dehydrogenase, propanol-preferring: adhP (HT578_10210), HT578_21290, adhP (HT578_21500).
(R)-S-Lactoylglutathione => (R)-Lactate. (R)-S-Lactoylglutathione + H2O <=> Glutathione + (R)-Lactate (R01736, EC 3.1.2.6). Catalysed by hydroxyacylglutathione hydrolase: HT578_03115, gloB (HT578_21275).
(R)-Lactaldehyde <=> Methylglyoxal. (R)-Lactaldehyde + NAD+ <=> Methylglyoxal + NADH + H+ (R02527, EC 1.1.1.79). Catalysed by glyoxylate/hydroxypyruvate reductase: HT578_17790.
(R)-S-Lactoylglutathione <=> Methylglyoxal. (R)-S-Lactoylglutathione <=> Glutathione + Methylglyoxal (R02530, EC 4.4.1.5). Catalysed by lactoylglutathione lyase: HT578_05720, HT578_06585.
Ethanol <=> Acetaldehyde. Ethanol + 2 Ferricytochrome c <=> 2 Ferrocytochrome c + Acetaldehyde + 2 H+ (R05198, EC 1.1.2.8). Catalysed by alcohol dehydrogenase (cytochrome c): HT578_11240.

## Compounds on the reference map, across all species
Pyruvate; Acetyl-CoA; Acetate; Oxaloacetate; Succinate; Formate; Thiamin diphosphate; Phosphoenolpyruvate; Malonyl-CoA; Acetaldehyde; Fumarate; (S)-Malate; (S)-Lactate; Acetyl phosphate; (R)-Lactate; Acetoacetyl-CoA; (S)-Lactaldehyde; Ethanol; Methylglyoxal; (R)-Lactaldehyde; (R)-2-Hydroxybutane-1,2,4-tricarboxylate; (R)-2-Ethylmalate; alpha-Isopropylmalate; Acetylenedicarboxylate; (R)-S-Lactoylglutathione; 2-Hydroxyethylenedicarboxylate; 2-(alpha-Hydroxyethyl)thiamine diphosphate; Acetyl adenylate; 2-Propylmalate; Enzyme N6-(lipoyl)lysine; Enzyme N6-(dihydrolipoyl)lysine; [Dihydrolipoyllysine-residue acetyltransferase] S-acetyldihydrolipoyllysine

## Modules complete in this genome
Phosphate acetyltransferase-acetate kinase pathway, acetyl-CoA => acetate (M00579)
CAM (Crassulacean acid metabolism), dark (M00168)
Pyruvate oxidation, pyruvate => acetyl-CoA (M00307)
CAM (Crassulacean acid metabolism), light (M00169)

## Related pathways
Glycolysis / Gluconeogenesis; Citrate cycle (TCA cycle); Fatty acid biosynthesis; Alanine, aspartate and glutamate metabolism; Glycine, serine and threonine metabolism; Valine, leucine and isoleucine biosynthesis; Lysine biosynthesis; Glyoxylate and dicarboxylate metabolism; Propanoate metabolism; Butanoate metabolism; Nicotinate and nicotinamide metabolism
